L-histidine degradation into L-glutamate in Massilia horti

Class: Amino-acid degradation. Proteins placed by automatic annotation (unreviewed entries).

Sub-pathway: N-formimidoyl-L-glutamate from L-histidine
Step 1 of 3: histidine ammonia-lyase (EC 4.3.1.3). Genes: hutH (E4O92_01210, A0A4Y9T915)
  L-histidine = trans-urocanate + NH4(+) [RHEA:21232]
Step 2 of 3: urocanate hydratase (EC 4.2.1.49). Genes: hutU (E4O92_01205, A0A4Y9T604)
  4-imidazolone-5-propanoate = trans-urocanate + H2O [RHEA:13101]
Step 3 of 3: imidazolonepropionase (EC 3.5.2.7). Genes: hutI (E4O92_01230, A0A4Y9TAW3)
  4-imidazolone-5-propanoate + H2O = N-formimidoyl-L-glutamate [RHEA:23660]
